Organism: Fretibacterium fastidiosum SGP1, genome GCF_000210715.1 (Synergistota); 3 of 10 orthologous groups of one pathway present.

- ThrA, Homoserine dehydrogenase (COG0460; EC 1.1.1.3): SY1_RS12045 (WP_015557190.1, 405 aa)
- MetH2, Methionine synthase I, cobalamin-binding domain (COG1410; EC 2.1.1.13): SY1_RS07235 (WP_208873259.1, 195 aa)
- MetK, S-adenosylmethionine synthetase (COG0192; EC 2.5.1.6): SY1_RS10670 (WP_015557024.1, 400 aa)
Not found in this genome: MetA (COG1897), MetC (COG0626), MET2 (COG2021), MET17 (COG2873), MetE (COG0620), MetH1 (COG0646), MetK2 (COG1812)

Pathway or system: Methionine biosynthesis.
